Organism: Davidia involucrata
Source: MapMan bin assignment (PLAZA 5.0)

Genes assigned to this bin (4):
Dinv17005, Dinv24126, Dinv42954, Dinv43146

MapMan bin: Multi-process regulation > TOR (Target Of Rapamycin) signalling > TORC complex > regulatory component LST8
Identifier: 27.10.1.3
Parent bin: Multi-process regulation > TOR (Target Of Rapamycin) signalling > TORC complex
